UDP-N-acetyl-alpha-D-glucosamine biosynthesis in Desulfobaculum xiamenense

Class: Nucleotide-sugar biosynthesis. Proteins placed by automatic annotation (unreviewed entries).

Sub-pathway: UDP-N-acetyl-alpha-D-glucosamine from N-acetyl-alpha-D-glucosamine 1-phosphate
Step 1 of 1: UDP-N-acetylglucosamine diphosphorylase (EC 2.7.7.23); glucosamine-1-phosphate N-acetyltransferase (EC 2.3.1.157). Genes: glmU (GGQ74_001848, A0A846QRX7)
  N-acetyl-alpha-D-glucosamine 1-phosphate + UTP + H(+) = UDP-N-acetyl-alpha-D-glucosamine + diphosphate [RHEA:13509]
  alpha-D-glucosamine 1-phosphate + acetyl-CoA = N-acetyl-alpha-D-glucosamine 1-phosphate + CoA + H(+) [RHEA:13725]
